Organism: Posidoniimonas corsicana. Proteins placed by automatic annotation (unreviewed entries).

Sub-pathway: D-glyceraldehyde 3-phosphate and glycerone phosphate from D-glucose
Step 2 of 4: glucose-6-phosphate isomerase (EC 5.3.1.9). Genes: pgi (KOR34_33810, A0A5C5V6L8)
  alpha-D-glucose 6-phosphate = beta-D-fructose 6-phosphate [RHEA:11816]
Step 3 of 4: diphosphate--fructose-6-phosphate 1-phosphotransferase (EC 2.7.1.90). Genes: pfkA_1 (KOR34_10920, A0A5C5VDB4)
  beta-D-fructose 6-phosphate + diphosphate = beta-D-fructose 1,6-bisphosphate + phosphate + H(+) [RHEA:13613]
Step 3 of 4: 6-phosphofructokinase (EC 2.7.1.11). Genes: pfkA_3 (KOR34_41240, A0A5C5V1S4), pfkA1 (KOR34_31050, A0A5C5VJK1)
  beta-D-fructose 6-phosphate + ATP = beta-D-fructose 1,6-bisphosphate + ADP + H(+) [RHEA:16109]
Step 3 of 4: 6-phosphofructokinase (EC 2.7.1.11); diphosphate--fructose-6-phosphate 1-phosphotransferase (EC 2.7.1.90). Genes: pfkA_2 (KOR34_39650, A0A5C5V0M9)
  beta-D-fructose 6-phosphate + ATP = beta-D-fructose 1,6-bisphosphate + ADP + H(+) [RHEA:16109]
  beta-D-fructose 6-phosphate + diphosphate = beta-D-fructose 1,6-bisphosphate + phosphate + H(+) [RHEA:13613]
Step 4 of 4: fructose-bisphosphate aldolase (EC 4.1.2.13). Genes: fbaA (KOR34_23600, A0A5C5VHJ0)
  beta-D-fructose 1,6-bisphosphate = D-glyceraldehyde 3-phosphate + dihydroxyacetone phosphate [RHEA:14729]

Sub-pathway: D-glyceraldehyde 3-phosphate from glycerone phosphate
Step 1 of 1: triose-phosphate isomerase (EC 5.3.1.1). Genes: tpiA (KOR34_25260, A0A5C5VHU5)
  D-glyceraldehyde 3-phosphate = dihydroxyacetone phosphate [RHEA:18585]

Sub-pathway: pyruvate from D-glyceraldehyde 3-phosphate
Step 2 of 5: phosphoglycerate kinase (EC 2.7.2.3). Genes: pgk (KOR34_39450, A0A5C5V0L0)
  (2R)-3-phosphoglycerate + ATP = (2R)-3-phospho-glyceroyl phosphate + ADP [RHEA:14801]
Step 4 of 5: phosphopyruvate hydratase (EC 4.2.1.11). Genes: eno (KOR34_39290, A0A5C5V801)
  (2R)-2-phosphoglycerate = phosphoenolpyruvate + H2O [RHEA:10164]
Step 5 of 5: pyruvate kinase (EC 2.7.1.40). Genes: pyk_1 (KOR34_07020, A0A5C5VB91), pyk_2 (KOR34_31170, A0A5C5VJU0)
  pyruvate + ATP = phosphoenolpyruvate + ADP + H(+) [RHEA:18157]

Pathway: glycolysis (carbohydrate degradation) in Posidoniimonas corsicana.
